A KEGG organism pathway
Organism: Danaus plexippus (monarch butterfly) (Eukaryotes > Animals > Insects > Lepidoptera)
Genes are placed on KEGG's reference pathway by orthology. The organism may not use every step.

Reactions:
  2-Oxo-3-hydroxy-4-phosphobutanoate <=> O-Phospho-4-hydroxy-L-threonine. O-Phospho-4-hydroxy-L-threonine + 2-Oxoglutarate <=> 2-Oxo-3-hydroxy-4-phosphobutanoate + L-Glutamate (R05085, EC 2.6.1.52). Catalysed by phosphoserine aminotransferase: KGM_201041.
  Pyridoxine phosphate => Pyridoxal phosphate. Pyridoxine phosphate + Oxygen <=> Hydrogen peroxide + Pyridoxal phosphate (R00278, EC 1.4.3.5). Catalysed by pyridoxamine 5'-phosphate oxidase: KGM_209749, KGM_209750.
  Pyridoxal => Pyridoxal phosphate. ATP + Pyridoxal <=> ADP + Pyridoxal phosphate (R00174, EC 2.7.1.35). Catalysed by pyridoxine kinase: KGM_204544.
  Pyridoxal phosphate => Pyridoxal. Pyridoxal phosphate + H2O <=> Pyridoxal + Orthophosphate (R00173, EC 3.1.3.74). Catalysed by pyridoxal phosphate phosphatase PHOSPHO2: KGM_214459.
  Pyridoxine <=> Pyridoxal. Pyridoxine + Oxygen <=> Pyridoxal + Hydrogen peroxide (R01711, EC 1.4.3.5). Catalysed by pyridoxamine 5'-phosphate oxidase: KGM_209749, KGM_209750.
  Pyridoxine => Pyridoxine phosphate. ATP + Pyridoxine <=> ADP + Pyridoxine phosphate (R01909, EC 2.7.1.35). Catalysed by pyridoxine kinase: KGM_204544.
  Pyridoxine phosphate => Pyridoxine. Pyridoxine + Orthophosphate <=> Pyridoxine phosphate + H2O (R01911, EC 3.1.3.74). Catalysed by pyridoxal phosphate phosphatase PHOSPHO2: KGM_214459.
  Pyridoxamine phosphate => Pyridoxal phosphate. Pyridoxamine phosphate + H2O + Oxygen <=> Pyridoxal phosphate + Ammonia + Hydrogen peroxide (R00277, EC 1.4.3.5). Catalysed by pyridoxamine 5'-phosphate oxidase: KGM_209749, KGM_209750.
  Pyridoxamine <=> Pyridoxal. Pyridoxamine + H2O + Oxygen <=> Pyridoxal + Ammonia + Hydrogen peroxide (R01710, EC 1.4.3.5). Catalysed by pyridoxamine 5'-phosphate oxidase: KGM_209749, KGM_209750.
  Pyridoxamine => Pyridoxamine phosphate. ATP + Pyridoxamine <=> ADP + Pyridoxamine phosphate (R02493, EC 2.7.1.35). Catalysed by pyridoxine kinase: KGM_204544.
  Pyridoxamine phosphate => Pyridoxamine. Pyridoxamine + Orthophosphate <=> Pyridoxamine phosphate + H2O (R02494, EC 3.1.3.74). Catalysed by pyridoxal phosphate phosphatase PHOSPHO2: KGM_214459.

Name of this pathway: Vitamin B6 metabolism - Danaus plexippus (monarch butterfly)
KEGG pathway dpl00750
Class: Metabolism > Metabolism of cofactors and vitamins
